1852388.3 (emmamglass/ProbioticsAndWomensHealth): Galactose metabolism
Organism: Leptotrichia massiliensis
13 reactions and 16 genes.
The model file names no subsystems; reactions are grouped by the subsystem or pathway that their identifiers have in BiGG, VMH, KEGG or MetaCyc, so a group may be only a fragment of its pathway.
Gene identifiers with a prefix, such as dpm:FNV33_06650, appear to be sequence matches in KEGG and can belong to other species.

reaction | equation | compartment | EC | gene rule | PMID
Protein-N(pai)-phosphohistidine:sugar N(pai)-phosphotransferase | beta-Lactose + Protein N-pros-phosphohistidine <-> Lactose-6-phosphate + Protein histidine | cytosol | 2.7.1.69 | dpm:FNV33_06650 or lba:Lebu_0588 or lhf:JCM16775_1974 or schr:DWB92_03165 or dpm:FNV33_06645 | -
Lactose 6-phosphate 6-phosphogalactohydrolase | Lactose-6-phosphate + H2O <-> beta-D-Glucose + 6-Phospho-D-galactose | cytosol | 3.2.1.85 | lhf:JCM16775_1973 | -
D-Galactose 6-phosphate ketol-isomerase | 6-Phospho-D-galactose <-> D-Tagatose 6-phosphate | cytosol | 5.3.1.26 | lte:JMUB4039_1776 or lte:JMUB4039_1775 | -
ATP:D-tagatose-6-phosphate 1-phosphotransferase | ATP + D-Tagatose 6-phosphate <-> ADP + H+ + D-Tagatose 1,6-biphosphate | cytosol | 2.7.1.11, 2.7.1.144, 2.7.1.56 | lhf:JCM16775_1977 or lhf:JCM16775_1428 | -
D-Tagatose 1,6-Bisphosphate D-Glyceraldehyde-3-Phosphate-Lyase (Glycerone-Phosphate-Forming) | D-Tagatose 1,6-biphosphate <-> Glyceraldehyde3-phosphate + Glycerone-phosphate | cytosol | 4.1.2.40 | lhf:JCM16775_1976 | -
CTP:D-Tagatose 6-phosphate 1-phosphotransferase | CTP + D-Tagatose 6-phosphate <-> H+ + CDP + D-Tagatose 1,6-biphosphate | cytosol | 2.7.1.11 | lhf:JCM16775_1428 | -
ITP:D-Tagatose 6-phosphate 1-phosphotransferase | ITP + D-Tagatose 6-phosphate <-> H+ + IDP + D-Tagatose 1,6-biphosphate | cytosol | 2.7.1.11 | lhf:JCM16775_1428 | -
UTP:D-Tagatose 6-phosphate 1-phosphotransferase | UTP + D-Tagatose 6-phosphate <-> UDP + H+ + D-Tagatose 1,6-biphosphate | cytosol | 2.7.1.11 | lhf:JCM16775_1428 | -
Lactose galactohydrolase | H2O + beta-Lactose <-> beta D-Galactose + ALPHA-D-GLUCOSE | cytosol | 3.2.1.108 | lacy:A4V08_16565 | -
Sucrose Alpha-Glucohydrolase | H2O + Sucrose <-> D-Fructose + ALPHA-D-GLUCOSE | cytosol | 3.2.1.10, 3.2.1.20, 3.2.1.26 | lba:Lebu_0668 or lba:Lebu_1907 or cbt:CLH_1956 | -
Stachyose Fructohydrolase | Stachyose + H2O <-> Manninotriose + D-Fructose | cytosol | 3.2.1.26 | lba:Lebu_0668 or lba:Lebu_1907 | -
Raffinose Fructohydrolase | Melitose + H2O <-> Melibiose + D-Fructose | cytosol | 3.2.1.26 | lba:Lebu_0668 or lba:Lebu_1907 | -
4-epimerase | UDP-glucose <-> UDP-galactose | cytosol | 5.1.3.2 | lte:JMUB4039_2136 | -